Ribosome 30S subunit in Thermoleophilum album YS-3

Genome GCF_028867705.1 (Actinomycetota); 17 of 21 orthologous groups present.

- RpsA, Ribosomal protein S1 (COG0539): JDY09_RS05985 (WP_274716018.1, 444 aa)
- RpsB, Ribosomal protein S2 (COG0052): JDY09_RS04900 (WP_274717959.1, 301 aa)
- RpsD, Ribosomal protein S4 or related protein (COG0522): JDY09_RS08595 (WP_274716525.1, 206 aa)
- RpsE, Ribosomal protein S5 (COG0098): JDY09_RS08640 (WP_274716532.1, 184 aa)
- RpsF, Ribosomal protein S6 (COG0360): JDY09_RS09700 (WP_274716727.1, 125 aa)
- RpsG, Ribosomal protein S7 (COG0049): JDY09_RS08750 (WP_274716550.1, 156 aa)
- RpsH, Ribosomal protein S8 (COG0096): JDY09_RS08655 (WP_274716534.1, 132 aa)
- RpsJ, Ribosomal protein S10 (COG0051): JDY09_RS08730 (WP_274716546.1, 107 aa)
- RpsK, Ribosomal protein S11 (COG0100): JDY09_RS08600 (WP_274716526.1, 131 aa)
- RpsL, Ribosomal protein S12 (COG0048): JDY09_RS08755 (WP_274716551.1, 131 aa)
- RpsM, Ribosomal protein S13 (COG0099): JDY09_RS08605 (WP_274716527.1, 129 aa)
- RpsN, Ribosomal protein S14 (COG0199): JDY09_RS08660 (WP_274716535.1, 61 aa)
- RpsO, Ribosomal protein S15P/S13E (COG0184): JDY09_RS05225 (WP_274715875.1, 89 aa)
- RpsP, Ribosomal protein S16 (COG0228): JDY09_RS04040 (WP_274717771.1, 179 aa)
- RpsR, Ribosomal protein S18 (COG0238): JDY09_RS09710 (WP_274716729.1, 88 aa)
- RpsS, Ribosomal protein S19 (COG0185): JDY09_RS08705 (WP_274716541.1, 92 aa)
- RpsT, Ribosomal protein S20 (COG0268): JDY09_RS06155 (WP_274716051.1, 88 aa)
Not found in this genome: RpsC (COG0092), RpsI (COG0103), RpsQ (COG0186), RpsU (COG0828)
